# Os08g0321000
Organism: Oryza sativa Japonica Group

Ligands in cell-cell communication lists:
- Os01g0180000: listed by PlantPhoneDB; from orthologs
- Os03g0788600: listed by PlantPhoneDB; from orthologs
- Os03g0788700: listed by PlantPhoneDB; from orthologs
- Os07g0160600: listed by PlantPhoneDB; from orthologs
- Os07g0634600: listed by PlantPhoneDB; from orthologs
- Os09g0494200: listed by PlantPhoneDB; from orthologs
- Os09g0533900 (Endoglucanase 24): listed by PlantPhoneDB; from orthologs
- Os11g0539200: listed by PlantPhoneDB; from orthologs
- Q852N8: listed by PlantPhoneDB; from orthologs
- Q8GVQ2: listed by PlantPhoneDB; from orthologs